miR-targeted genes in lymphocytes
Organism: Bos taurus. WikiPathways WP2004.
This pathway was inferred from Homo sapiens pathway WP2004.gpml (WP2004_r135698) with a 93.0% conversion rate.
Classified as: microRNA pathway; lymphocyte

This cataloge pathway was created using the database from "http://diana.cslab.ece.ntua.gr/tarbase/" with exclusions based on evidance type. This pathway only incldes miR targeted genes expressed in Lymphocyte cells. This pathway is meant for data mapping.

Interactions (the order is not curated; it follows the arrows of the diagram):
1. (bta-mir-16a (MIR16A), bta-mir-16b) leads to (CHORDC1, TMEM43, UBE2V1, GNL3L, GPAM, UBE2S, RTN4, MRPL20, PISD, CACNA2D1, SLC38A1, SEC24A, PLK1, CDK5RAP1, GFM1, FNDC3B, HARS1, ARHGDIA, SLC12A2, SLC25A22, HMOX1, GALNT7, SHOC2, RFT1, NAA15, PAFAH1B2, SNX15, RARS1, FGF2, TXN2, PPIF, NOTCH2, GFPT1, PSAT1, KPNA3, SRPRB, IFRD1, C3H1orf56, ZNF622, KCNN4, LAMC1, ACP2, TPM3, PPP2R5C, TNFSF9, NP, PURA, IPO4, LAMTOR3, ATG9A, LUZP1, ABHD10, EIF4E, NPR3, UBE4A, SPTLC1, PANX1, EGFR, UTP15, ABCF2, GSTM4 (LOC100295687), RAB30, YIF1B, NAPG, TMEM109, HBXIP (LOC132344281), VTI1B, ITGA2, IGF2R, SERPINE2)
2. (MIR1-1, MIR1-2) leads to (MTHFD2, NP, ADPGK, EGFR, RFT1, NOTCH2, CORO1C, ARID1A, PDLIM7, BCKDHB, TPM1, CSRP1, EHMT2, GPD2, POLA2, SH3BGRL3, ASH2L, ANPEP, ANP32B, TPM2, DDX5, CTSC, NRP1, MRC2, MTX1, G6PD, SFRS9 (LOC101903900), SAC3D1, ATP6V0A1, NELFCD, GOLGA7, ABHD11, AP3D1, KCNQ1, PTPRF, SSNA1, DNAJB1, PTMA, ANXA2, EHMT1, TPM4, POM121 (POM121C), WDR11, AXL, DHX15, SLC25A22, SYNE1, GNPNAT1, CPOX, HDAC4, ADAR, MOV10, PWP1, MET, ARF4, WDFY1, COIL, ARCN1, SLC25A1, IQGAP3, CAP1, SNX6, TPM3, PTBP2, BRI3BP, SFXN1, CAND1, LRRC8A, UNC93B1, PTBP1, UHRF1, PICALM, CDCP1, AP3B1, YWHAQ, HACD3, PPIB, GAK, ARID2, FERMT2)
3. MIRLET7B leads to (CAPG, MRM1, TYMS, POLR2C, MTRR, MARS2, IPO4, RHOG, PXDN, SCYL1, NXN, KRAS, SLC25A24 (LOC530689), FADS2, VPS39, IGF2BP1, PRIM1, CDIPT, UHRF1, CSDE1, SLC25A13, POLD2, CALCOCO2, AURKB, AARSD1, POM121 (POM121C), MRPS33, CHMP2A, ATP6V0A1, SLC1A4, RRP8, HMGA1, ATAD3B, MTPN, SLC25A32, RHOB, GYS1, GRPEL2 (LOC615521), TRMT1, SNAP23, NEDD4, TTC9C, ATP6V1F, CARHSP1, ANAPC1, COMMD9, DHX57, CIAO2A, PGRMC1, SIGMAR1, GTPBP3, CSNK1D, TAF9B, SPRYD4, RDH10, SLC25A1, SPCS3, AKAP8, MRPS24, PPP1R7, CDKAL1, IFRD1, DOCK5, OTULINL, GEMIN7, CCND1, FNDC3A, RBM19)
4. bta-mir-155 (MIR155) leads to (PHC2, ARL10, FMNL2, CDK5RAP3, HSDL1, FAR1, PDLIM5, TNFRSF10A, PPP5C, RCN2, RAI14, RAB6A, FADS1, CYP51A1, BACH1, DHX40, RAB34, WDFY1, ATP6V1C1, RCOR1, SH3BP4, TXNRD1, CBFB, CUL4B, DCAF7, BET1, MYO10, DNAJB1, TBCA, PTPRJ, AMIGO2, NT5E, MPZL1, SMAD1, NARS1, PKN2, ARFIP1, BRPF3, POLE4, LPL, TRIP13, GNA13, RAB5C, LY6K, SDCBP, RAB27B, TM6SF1, PLXND1, MET, MSI2, ATG3, PDE3A, SNAP29, PICALM, VAMP3, RHEB, MYO1E, CEBPB, METTL7A (TMT1A), SCAMP1, CTNNB1, RAB23, ANKFY1, SYNE2, HSD17B12, LCLAT1, CHAF1A, CLDN1, ARFIP2, ARID2, TP53INP1, MATR3, PRKCI, TRAM1, SYPL1, UBE2J1)
5. (MIRLET7A1, bta-let-7a-2 RNA, MIRLET7A3) leads to NF2
6. (bta-mir-101-1 (MIR101-1), MIR101-2) leads to (EZH2, MYCN)
7. bta-mir-30a (MIR30A) leads to (ELMOD2, ADPGK, IFRD1, NP, TMED3, NAPG, SLC38A1, MBNL1, ATP2A2, NCEH1, HNRNPM, PTPA, TMED2, UAP1, SLC12A4, MET, STRN, SLC38A2, GNAI2, C3H1orf56, POGLUT3, FRG1, PAFAH1B2, SEC62, CNOT9, THEM4, WNT5A, RAD23B, MYO10, PTRH1, ATRX, FXR2, SLC9A3R2 (NHERF2), SYPL1, TMED7, PGM1, TMEM59, NPR3, TMEM41B, CHD1, MPDU1, LTN1, AP2A1, NUCB1, TMED10, SLC4A7, NT5E, PPP3R1, ITGA2, RAB27B, GPD2, PPP3CA, ANPEP, CBFB, CEP72, LMNB2, GALNT7, P4HA2, NCL (NUCLEOLIN), SEC23A, STX7, NT5C3 (LOC534181), CPNE8, IDH1, DOCK7, MAT2A, SLC4A10, GALNT1, NUFIP2, PRPF40A, TNFAIP2 (LOC112443175), TNFRSF10B (LOC510798), RBMS1, CDCP1)
8. (bta-mir-181a-1 (MIR181A-1), bta-mir-181b-1 (MIR181B-1), bta-mir-181b-2 (MIR181B-2), bta-mir-181c, MIR181D, bta-mir-181a-2 (MIR181A-2)) leads to TCL1A
9. bta-mir-130a (MIR130A) leads to (MEOX2, HOXA5)
10. (bta-mir-3604-1, bta-mir-199a-1) leads to MET
11. (bta-mir-133a-2 (MIR133A-2), bta-mir-133a-1) leads to PKM
12. (MIR20A, bta-mir-20b) leads to E2F1
13. (bta-mir-26a-1, bta-mir-26a-2 (MIR26A-2)) leads to (SMAD1, PLAG1, EZH2)
14. bta-mir-30a (MIR30A) leads to (tuba3 (LOC782966), WDR82, SLC7A6, CDK6, CCN1, VEZT)
15. bta-mir-221 (MIR221) leads to (CDKN1B, CDKN1C, KIT)
16. MIR133B leads to PKM
17. bta-mir-199b (MIR199B) leads to LAMC2
18. (MIR129-1, MIR129-2) leads to AGO3
19. MIR20A leads to TGFBR2
20. MIRLET7E leads to SMC1A
21. bta-mir-103-1 leads to FBXW11
22. MIR26B leads to (NOTCH1, CYP1B1)
23. bta-mir-222 (MIR222) leads to (KIT, CDKN1B, CDKN1C)
24. bta-mir-150 leads to MYB
25. (bta-mir-138-1 (MIR138-1), MIR138-2) leads to TERT
26. bta-mir-34a (MIR34A) leads to (CCND1, E2F3, CDK6)
27. MIR19B2 leads to (HIPK3, MYLIP)
28. MIR20B leads to (MYLIP, ARID4B, CDKN1A, HIPK3)
29. MIR106A leads to (ARID4B, RB1, HIPK3, CDKN1A, MYLIP)
30. MIRLET7G leads to IGF2BP1
31. (MIR15A, bta-mir-15b (MIR15B)) leads to (DMTF1, BCL2)
32. MIR29A leads to (DNMT3A, BACE1, DNMT3B)
33. MIR140 leads to HDAC4
34. bta-mir-223 leads to NFIA
35. MIR1-1 leads to (G6PD, BDNF)
36. (MIR124-1, bta-mir-124a-2 (MIR124A-2), bta-mir-124b (MIR124B)) leads to (RDH10, LAMC1, MAGT1, SUCLG2, ELOVL5, VAMP3, ACAA2, MAPK14, RAVER2, MTPN, CD164, GAS2L1, SERP1, ATP6V0E (LOC101905465))
37. bta-mir-370 (MIR370) leads to MAP3K8
38. MIR21 leads to (PDCD4, TPM1)
39. bta-mir-106b (MIR106B) leads to CDKN1A
40. bta-mir-15b (MIR15B) leads to BCL2
41. MIR141 leads to CLOCK
42. (bta-mir-29b-2, bta-mir-29b-1) leads to (DNMT3B, MCL1)
43. bta-mir-92a-2 (MIR92A-2) leads to (HIPK3, MYLIP)
44. MIR372 leads to CDKN1A
45. (MIR9-1, MIR9-2, MIR9-3) leads to BACE1
46. bta-mir-200a leads to (GEMIN2, ZEB1)
47. bta-mir-107 leads to (BACE1, NFIA)
48. (bta-mir-16a (MIR16A), bta-mir-16b) leads to (TPPP3, BCL2)
49. bta-mir-143 (MIR143) leads to (MAPK12, MAPK7)
50. (bta-mir-23a (MIR23A), bta-mir-10174) leads to (CXCL12, ATAT1)
51. MIR375 leads to (C1QBP, ADIPOR2, USP1, MTPN)
52. bta-mir-29b-1 leads to (BACE1, DNMT3A)
53. MIR122 leads to TRPV6
54. MIR200B leads to ZEB1
55. bta-mir-145 (MIR145) leads to IRS1
56. bta-mir-17 (MIR17) leads to (NCOA3, E2F1, CDKN1A)
57. bta-mir-10174 leads to NOTCH1
58. MIR192 leads to GEMIN2
59. bta-mir-126 (MIR126) leads to VCAM1 (LOC534578)
60. bta-mir-29d leads to (DNMT3B, LAMC1, TDG, DNMT3A, COL4A2, SRSF10)
61. MIR200C leads to (ZEB1, GEMIN2)
62. (MIR148A, bta-mir-148b) leads to DNMT3B
63. MIR378A leads to TUSC2 / Fus1 , Fusion
64. (MIR3074, MIR24-2) leads to (MAPK14, NOTCH1, CDKN2A / INK4a , p16, DHFR)
65. MIR127 leads to BCL6
66. (bta-mir-196a-1 (MIR196A-1), MIR196A2, bta-mir-196b (MIR196B)) leads to HOXD8
67. MIR520H leads to ABCG2

Also drawn, without a connecting line: AKAP8; ATAD3B; MIR155

Genes and proteins (486): PHC2, MTHFD2, CHORDC1, HOXD8, ARL10, NP, ADPGK, MIRLET7G, SMAD1, RDH10, PKM, CAPG, FMNL2, EGFR, RFT1, CDK5RAP3, EZH2, MRM1, ELMOD2, TMEM43, UBE2V1, LAMC1, GNL3L, NOTCH2, CORO1C, HIPK3, ARID1A, HSDL1, DNMT3B, TYMS, MAGT1, LOC782966, PDLIM7, GPAM, IFRD1, ZEB1, MIR106B, BACE1, BCKDHB, IRS1, FAR1, POLR2C, PDLIM5, CDKN1A, TPM1, SUCLG2, MAP3K8, UBE2S, MTRR, MEOX2, AGO3, DNMT3A, ABCG2, TMED3, NAPG, ELOVL5, PPP5C, MARS2, SLC38A1, RCN2, RAI14, RTN4, MRPL20, RAB6A, MBNL1, FADS1, NCOA3, PISD, IPO4, WDR82, PDCD4, CSRP1, CYP51A1, RHOG, ATP2A2, ARID4B, RB1, BACH1, SLC7A6, EHMT2, NCEH1, MYLIP, E2F1, HNRNPM, DHX40, PTPA, TMED2, GPD2, POLA2, PXDN, NOTCH1, SCYL1, NXN, UAP1, KRAS, SH3BGRL3, LOC534578, SLC12A4, MET, MIR221, CACNA2D1, TERT, DMTF1, ASH2L, RAB34, CCND1, STRN, WDFY1, ANPEP, LOC530689, SLC38A2, SEC24A, ANP32B, PLK1, TPM2, DDX5, ATP6V1C1, FADS2, CTSC, CDK5RAP1, VPS39, SMC1A, GFM1, GNAI2, FNDC3B, NRP1, E2F3, HARS1, C3H1orf56, IGF2BP1, PRIM1, RCOR1, ARHGDIA, CDK6, SLC12A2, SH3BP4, SLC25A22, POGLUT3, FRG1, MRC2, HMOX1, TXNRD1, CDIPT, CBFB, UHRF1, PAFAH1B2, CUL4B, GALNT7, MTX1, SEC62, SHOC2, VAMP3, DCAF7, CXCL12, MCL1, BET1, CSDE1, MYO10, CNOT9, NAA15, THEM4, WNT5A, SLC25A13, CDKN1B, G6PD, SNX15, POLD2, LOC101903900, RARS1, DNAJB1, FGF2, CLOCK, RAD23B, TBCA, PTPRJ, SAC3D1, MYCN, AMIGO2, TXN2, CALCOCO2, PPIF, ATP6V0A1, NELFCD, NT5E, PTRH1, ATRX, AURKB, GOLGA7, MPZL1, FBXW11, GFPT1, AKAP8, FXR2, NHERF2, SYPL1, AARSD1, ABHD11, NARS1, ACAA2, CDKN1C, MAPK14, GEMIN2, TMED7, TDG, PSAT1, KPNA3, PKN2, ARFIP1, CYP1B1, PGM1, TRPV6, BRPF3, TMEM59, NPR3, SRPRB, AP3D1, KCNQ1, TMEM41B, POM121C, PTPRF, MRPS33, ZNF622, CHD1, NFIA, SSNA1, MPDU1, POLE4, CHMP2A, KCNN4, LTN1, PTMA, AP2A1, HDAC4, NUCB1, TMED10, SLC4A7, LPL, TRIP13, GNA13, KIT, SLC1A4, RRP8, HMGA1, RAVER2, PPP3R1, MTPN, TGFBR2, ACP2, ITGA2, ANXA2, TPM3, PPP2R5C, TNFSF9, EHMT1, HOXA5, SLC25A32, PLAG1, RHOB, RAB27B, RAB5C, TPM4, C1QBP, LY6K, TPPP3, PURA, SDCBP, GYS1, LAMTOR3, ATG9A, WDR11, CD164, TM6SF1, PLXND1, AXL, PPP3CA, MSI2, DHX15, ATG3, LUZP1, PDE3A, SNAP29, PICALM, SYNE1, ABHD10, GNPNAT1, BCL2, GAS2L1, LOC615521, CPOX, EIF4E, TRMT1, UBE4A, SNAP23, CCN1, RHEB, SPTLC1, ADAR, CEP72, MOV10, LMNB2, NEDD4, PWP1, TTC9C, P4HA2, ATP6V1F, CARHSP1, ANAPC1, NUCLEOLIN, COMMD9, DHFR, DHX57, SEC23A, CIAO2A, PANX1, PGRMC1, STX7, MYO1E, LOC534181, CEBPB, ARF4, UTP15, TMT1A, SIGMAR1, ABCF2, COIL, ARCN1, GTPBP3, SLC25A1, CSNK1D, LOC100295687, IQGAP3, TAF9B, CAP1, CPNE8, RAB30, SPRYD4, IDH1, DOCK7, SCAMP1, CTNNB1, MAPK12, MAT2A, VEZT, SNX6, PTBP2, YIF1B, BDNF, COL4A2, SLC4A10, SPCS3, RAB23, MYB, BRI3BP, ANKFY1, MRPS24, SYNE2, HSD17B12, GALNT1, TCL1A, NUFIP2, SERP1, LCLAT1, PRPF40A, CHAF1A, LOC112443175, SRSF10, CLDN1, ARFIP2, SFXN1, MAPK7, ADIPOR2, CAND1, NF2, ARID2, LRRC8A, TMEM109, UNC93B1, PTBP1, USP1, LOC132344281, CDCP1, AP3B1, YWHAQ, TP53INP1, MATR3, PPP1R7, CDKAL1, LOC510798, PRKCI, HACD3, PPIB, VTI1B, BCL6, GAK, LAMC2, LOC101905465, RBMS1, DOCK5, FERMT2, IGF2R, TRAM1, OTULINL, GEMIN7, FNDC3A,
RBM19, SERPINE2, ATAT1, UBE2J1, MIRLET7B, MIRLET7A1, bta-let-7a-2, MIRLET7E, MIR155, MIR16A, bta-mir-16b, MIR1-1, MIR1-2, MIR30A, MIR101-1, MIR101-2, bta-mir-103-1, MIR106A, bta-mir-107, MIR122, MIR124A-2, MIR124B, MIR126, MIR127, MIR148A, bta-mir-148b, MIR145, MIR143, MIR141, MIR140, MIR138-1, MIR138-2, MIR15A, MIR15B, MIR133A-2, bta-mir-133a-1, MIR133B, MIR196A-1, MIR196A2, MIR196B, MIR129-1, MIR129-2, MIR130A, MIR192, bta-mir-3604-1, bta-mir-199a-1, MIR199B, MIR17, MIR181A-1, MIR181B-1, MIR181B-2, bta-mir-181c, MIR181D, MIR181A-2, bta-mir-150, MIR9-1, MIR9-2, MIR375, bta-mir-29b-1, bta-mir-29d, bta-mir-29b-2, MIR29A, bta-mir-26a-1, MIR26A-2, MIR23A, bta-mir-10174, MIR26B, MIR20A, bta-mir-20b, bta-mir-200a, MIR200B, MIR200C, MIR20B, MIR21, MIR3074, MIR24-2, MIR34A, MIR370, MIR378A, MIR222, bta-mir-223, MIR92A-2

References:
- Skoufos G et al. . PMID 37986224